One subsystem of Gut microbiome atlas model msp_0746, a genome-scale metabolic model of unclassified Prevotella (metagenomic species pangenome msp_0746): 12 reactions.
The model file names no subsystems; reactions are grouped by the subsystem or pathway that their identifiers have in BiGG, VMH, KEGG or MetaCyc, so a group may be only a fragment of its pathway.

1. 5'-deoxy-5-fluorocytidine aminohydrolase, EC 3.5.4.5
   NH3 + Doxifluridine -> H2O + H+ + 5'-Deoxy-5-fluorocytidine  (cytosol)

2. alpha-fluoro-beta-ureidopropionic acid amidohydrolase, EC 3.5.1.6
   H2O + 2 H+ + 2-Fluoro-3-ureidopropionic acid -> CO2 + NH3 + alpha-Fluoro-beta-alanine  (cytosol)

3. 5-fluorouridine:phosphate alpha-D-ribosyltransferase, EC 2.4.2.3
   Ribose 1-phosphate + 5-FU <-> Phosphate + H+ + 5-Fluorouridine  (cytosol)

4. ATP:5-fluorouridine 5'-phosphotransferase, EC 2.7.1.48
   ATP + 5-Fluorouridine <-> ADP + 5-Fluorouridine monophosphate  (cytosol)

5. 5-fluorouridine monophosphate:diphosphate, EC 2.4.2.10
   PRPP + 5-FU -> PPi + 5-Fluorouridine monophosphate  (cytosol)

6. ATP:5-fluorodeoxyuridine 5'-phosphotransferase, EC 2.7.1.21
   ATP + Floxuridine -> ADP + 5-Fluorodeoxyuridine monophosphate  (cytosol)

7. 6-thioinosine 5'-monophosphate:diphosphate, EC 2.4.2.8
   PRPP + Mercaptopurine <-> PPi + 6-Thioinosine 5'-monophosphate  (cytosol)

8. 6-thioinosine 5'-monophosphate:NAD+ oxidoreductase, EC 1.1.1.205
   H2O + NAD + 6-Thioinosine 5'-monophosphate <-> NADH + H+ + 6-Thioxanthine 5'-monophosphate  (cytosol)

9. 6-methylthiopurine 5'-monophosphate ribonucleotide:diphosphate, EC 2.4.2.8
   PRPP + 6-Methylmercaptopurine -> PPi + 6-Methylthioinosine-5'-monophosphate  (cytosol)

10. 6-thioguanosine monophosphate:diphosphate, EC 2.4.2.8
   PRPP + Thioguanine <-> PPi + 6-Thioguanosine monophosphate  (cytosol)

11. 6-thioxanthine 5'-monophosphate:L-glutamine amido-ligase, EC 6.3.5.2
   PPi + AMP + L-Glutamate + H+ + 6-Thioguanosine monophosphate -> H2O + ATP + L-Glutamine + 6-Thioxanthine 5'-monophosphate  (cytosol)

12. SN38 glucuronide glucuronosohydrolase, EC 3.2.1.31
   H2O + SN-38G -> Glucuronate + SN-38  (cytosol)

Subsystem: Drug metabolism - other enzymes